A KEGG organism pathway
Organism: Lysinibacillus varians (Prokaryotes > Bacteria > Bacilli > Lysinibacillus)
The steps and any description are KEGG's general ones. This genome's genes are matched to them by orthology.

[Genes]
T479_10325: DNA repair protein [K10979]
T479_10330: ATP-dependent DNA ligase [K01971; EC 6.5.1.1]

The pathway described above: Non-homologous end-joining - Lysinibacillus varians
KEGG pathway lgy03450
Class: Genetic Information Processing > Replication and repair
